# Carbapenem biosynthesis - Petrimonas sp. IBARAKI
KEGG pathway pet00332
Organism: Petrimonas sp. IBARAKI (Prokaryotes > Bacteria > Bacteroidota > Petrimonas)
Genes are placed on KEGG's reference pathway by orthology. The organism may not use every step.
Only part of this genome's gene assignments is listed here.
Class: Metabolism > Biosynthesis of other secondary metabolites

Carbapenems are broad-spectrum beta-lactam antibiotics, which are often considered as the antibiotics of last resort. A naturally occurring carbapenem, thienamycin, was first discovered in Streptomyces cattleya. This diagram shows how a simple carbapenem, carbapenem-3-carboxylate, is synthesized from malonyl-CoA and pyrroline-5-carboxylate. For structurally complex carbapenems, such as thienamycin, olivanic acid, epi-thienamycin and carbapenems of the OA-6129 group, uncertainty remains about the mechanism and timing for the inversion of the C-5 carbapenam bridgehead, the desaturation of the C-2/C-3 bond and the attachment of the C-2 and C-6 side chains.

Reactions
- L-Glutamate => L-Glutamyl 5-phosphate. ATP + L-Glutamate <=> ADP + L-Glutamyl 5-phosphate (R00239, EC 2.7.2.11). Catalysed by glutamate 5-kinase: PEIBARAKI_4935.
- L-Glutamyl 5-phosphate => L-Glutamate 5-semialdehyde. L-Glutamate 5-semialdehyde + Orthophosphate + NADP+ <=> L-Glutamyl 5-phosphate + NADPH + H+ (R03313, EC 1.2.1.41). Catalysed by glutamate-5-semialdehyde dehydrogenase: PEIBARAKI_4936.
